Adenosylcobalamin biosynthesis in Mycolicibacterium vulneris

Class: Cofactor biosynthesis. Proteins placed by automatic annotation (unreviewed entries).

Sub-pathway: cob(II)yrinate a,c-diamide from precorrin-2 (aerobic route)
Step 9 of 10: hydrogenobyrinic acid a,c-diamide synthase (glutamine-hydrolyzing) (EC 6.3.5.9). Genes: cobB (B8W69_24315, A0A1X2KNS3)
  hydrogenobyrinate + 2 L-glutamine + 2 ATP + 2 H2O = hydrogenobyrinate a,c-diamide + 2 L-glutamate + 2 ADP + 2 phosphate + 2 H(+) [RHEA:12544]

Sub-pathway: adenosylcobalamin from cob(II)yrinate a,c-diamide
Step 2 of 7: corrinoid adenosyltransferase (EC 2.5.1.17). Genes: B8W69_06365 (A0A1X2LAW1)
  2 cob(II)alamin + reduced [electron-transfer flavoprotein] + 2 ATP = 2 adenosylcob(III)alamin + 2 triphosphate + oxidized [electron-transfer flavoprotein] + 3 H(+) [RHEA:28671]
  2 cob(II)yrinate a,c diamide + reduced [electron-transfer flavoprotein] + 2 ATP = 2 adenosylcob(III)yrinate a,c-diamide + 2 triphosphate + oxidized [electron-transfer flavoprotein] + 3 H(+) [RHEA:11528]
Step 5 of 7: adenosylcobinamide-phosphate guanylyltransferase (EC 2.7.7.62); adenosylcobinamide kinase (EC 2.7.1.156). Genes: B8W69_28555 (A0A1X2KIT8)
  adenosylcob(III)inamide phosphate + GTP + H(+) = adenosylcob(III)inamide-GDP + diphosphate [RHEA:22712]
  adenosylcob(III)inamide + ATP = adenosylcob(III)inamide phosphate + ADP + H(+) [RHEA:15769]
  adenosylcob(III)inamide + GTP = adenosylcob(III)inamide phosphate + GDP + H(+) [RHEA:15765]
Step 7 of 7: adenosylcobinamide-GDP ribazoletransferase (EC 2.7.8.26). Genes: cobS (B8W69_28545, A0A1X2KJS6)
  alpha-ribazole 5'-phosphate + adenosylcob(III)inamide-GDP = adenosylcob(III)alamin 5'-phosphate + GMP + H(+) [RHEA:23560]
  alpha-ribazole + adenosylcob(III)inamide-GDP = adenosylcob(III)alamin + GMP + H(+) [RHEA:16049]

Not placed at a step:
Other members. Genes: cobQ (B8W69_24145, A0A1X2KNP1), B8W69_22095 (A0A1X2KR85), B8W69_22100 (A0A1X2KRA4), B8W69_22075 (A0A1X2KRK0), B8W69_22105 (A0A1X2KRK1), cobD (B8W69_21045, A0A1X2KS91), B8W69_22080 (A0A1X2KSM6)
